One subsystem of EMBL GEMs Acidithiobacillus ferrivorans SS3, a genome-scale metabolic model of Acidithiobacillus ferrivorans SS3: 15 reactions and 12 genes.
The model file names no subsystems; reactions are grouped by the subsystem or pathway that their identifiers have in BiGG, VMH, KEGG or MetaCyc, so a group may be only a fragment of its pathway.

1. Acetolactate synthase, EC 2.2.1.6
   H+ + 2 Pyruvate → (S)-2-Acetolactate + CO2  (cytosol)
   Genes: WP_014029518.1 and WP_014029519.1

2. Ketol-acid reductoisomerase (2,3-dihydroxy-3-methylbutanoate), EC 1.1.1.86
   (R)-2,3-Dihydroxy-3-methylbutanoate + NADP+ ⇌ (S)-2-Acetolactate + H+ + NADPH  (cytosol)
   Genes: WP_014029517.1

3. Dihydroxy-acid dehydratase (2,3-dihydroxy-3-methylbutanoate), EC 4.2.1.9
   (R)-2,3-Dihydroxy-3-methylbutanoate → 3-Methyl-2-oxobutanoate + H2O  (cytosol)
   Genes: WP_014028554.1 or WP_014029258.1

4. 2-isopropylmalate synthase, EC 2.3.3.13
   3-Methyl-2-oxobutanoate + Acetyl-CoA + H2O → 3-Carboxy-3-hydroxy-4-methylpentanoate + CoA + H+  (cytosol)
   Genes: WP_014029074.1 or WP_014029867.1

5. 2-isopropylmalate hydratase, EC 4.2.1.33
   2-Isopropylmaleate + H2O ⇌ 3-Carboxy-3-hydroxy-4-methylpentanoate  (cytosol)
   Genes: WP_014028436.1 or (WP_014028436.1 and WP_014028437.1)

6. Valine transaminase, EC 2.6.1.6
   2-Oxoglutarate + L-Valine ⇌ 3-Methyl-2-oxobutanoate + L-Glutamate  (cytosol)
   Genes: WP_014029639.1

7. Isoleucine transaminase, EC 2.6.1.42
   2-Oxoglutarate + L-Isoleucine ⇌ (S)-3-Methyl-2-oxopentanoate + L-Glutamate  (cytosol)
   Genes: WP_014029639.1

8. Leucine transaminase (irreversible), EC 2.6.1.67
   4-Methyl-2-oxopentanoate + L-Glutamate → 2-Oxoglutarate + L-Leucine  (cytosol)
   Genes: WP_014029639.1

9. 3-isopropylmalate dehydrogenase, EC 1.1.1.85
   3-Carboxy-2-hydroxy-4-methylpentanoate + NAD+ → 3-Carboxy-4-methyl-2-oxopentanoate + H+ + NADH  (cytosol)
   Genes: WP_014029568.1

10. 2-Oxo-4-methyl-3-carboxypentanoate decarboxylation, EC 1.1.1.85
   3-Carboxy-4-methyl-2-oxopentanoate + H+ → 4-Methyl-2-oxopentanoate + CO2  (cytosol)
   Genes: none (spontaneous)

11. 3-isopropylmalate dehydratase, EC 4.2.1.33
   3-Carboxy-2-hydroxy-4-methylpentanoate ⇌ 2-Isopropylmaleate + H2O  (cytosol)
   Genes: WP_014028436.1 or (WP_014028436.1 and WP_014028437.1)

12. L-threonine deaminase, EC 4.3.1.19
   L-Threonine → 2-Oxobutanoate + Ammonium  (cytosol)
   Genes: WP_081463256.1

13. 2-aceto-2-hydroxybutanoate synthase, EC 2.2.1.6
   2-Oxobutanoate + H+ + Pyruvate → (S)-2-Aceto-2-hydroxybutanoate + CO2  (cytosol)
   Genes: WP_014029518.1 and WP_014029519.1

14. Ketol-acid reductoisomerase (2-Acetolactate), EC 1.1.1.86
   (S)-2-Aceto-2-hydroxybutanoate + H+ + NADPH ⇌ (R)-2,3-Dihydroxy-3-methylpentanoate + NADP+  (cytosol)
   Genes: WP_014029517.1

15. Dihydroxy-acid dehydratase (2,3-dihydroxy-3-methylpentanoate), EC 4.2.1.9
   (R)-2,3-Dihydroxy-3-methylpentanoate → (S)-3-Methyl-2-oxopentanoate + H2O  (cytosol)
   Genes: WP_014028554.1 or WP_014029258.1

Genes: WP_014029518.1, WP_014029519.1, WP_014028554.1, WP_014029258.1, WP_014029639.1, WP_014029568.1, WP_014028436.1, WP_014028437.1, WP_014029074.1, WP_014029867.1, WP_014029517.1, WP_081463256.1

Subsystem: Valine, leucine, and isoleucine metabolism